# Marchf3
Organism: Mus musculus (translated from human by orthology)
Evidence: text mining, prediction, high-throughput screens or automatic expansion of pathway diagrams; not curated as such by hand
Identifier: F8WJC4

Text-mined or predicted regulation:
Ar (Androgen receptor) regulates transcription of Marchf3 [HTRIdb, ReMap, DoRothEA confidence D; PMID 20610535]
Transcription factors without a cited paper, each regulates transcription of Marchf3: Ascl1, Atf1, Atf7, Cebpg, E2f5, Erg, Fosl1, Gata1, Gm28047, Hmbox1, Hoxb13, Ikzf1, Irf9, Jun, Kmt2a, Mafg, Meis2, Mynn, Myod1, Nfyb, Nr2f2, Pbx2, Pknox1, Pou5f1, Six2, Sox6, Tal1, Tcf7, Zeb2 [ReMap, DoRothEA confidence D]; Cebpa, Ctcf, Egr1, Esr1, Ets1, Foxa1, Foxp1, Gata3, Hnf4a, Sox2, Stat1, Tfap2c [PAZAR, DoRothEA confidence D]; E2f4 [JASPAR, PAZAR, DoRothEA confidence C]; Fos, Gata2, Spi1 [PAZAR, ReMap, DoRothEA confidence B]; Foxk2 [JASPAR, ReMap, DoRothEA confidence C]; Runx1 [ARACNe-GTEx, PAZAR, DoRothEA confidence D]; Stat5a [ARACNe-GTEx, ReMap, DoRothEA confidence C]